Carbohydrate-active enzymes of one genome, by CAZy family (locus or protein name [GenBank protein]).
Glycoside Hydrolases (GH) in 67 proteins; GlycosylTransferases (GT) in 41 proteins; Carbohydrate Esterases (CE) in 6 proteins; Carbohydrate-Binding Modules (CBM) in 12 proteins

GH1
  N0B38_15300 (AscB) [UWI95767.1]
  N0B38_06595 [UWI98326.1]
  N0B38_16600 [UWI96005.1]
  N0B38_18705 (BglA) [UWI96396.1]
  N0B38_17995 [UWI96265.1]
  N0B38_00240 [UWI97150.1]
GH2
  N0B38_11635 [UWI95082.1]
  N0B38_04865 [UWI98007.1]
GH3
  N0B38_09460 [UWI98860.1]
  N0B38_15260 (BglX) [UWI95759.1]
  N0B38_08225 (NagZ) [UWI99286.1]
GH4
  N0B38_09270 [UWI98827.1]
  N0B38_00075 [UWI97120.1]
  N0B38_16855 [UWI96056.1]
GH5
  N0B38_02580 [UWI97580.1]
GH8
  N0B38_21460 (BcsZ) [UWI99403.1]
  N0B38_21500 [UWI99405.1]
GH13
  N0B38_11005 [UWI99156.1]
  N0B38_00725 [UWI97240.1]
  N0B38_02345 (TreC) [UWI97536.1]
  N0B38_11540 (TreY) [UWI95063.1]
  N0B38_12770 [UWI99326.1]
  N0B38_14420 (AmyA) [UWI99338.1]
GH18
  N0B38_09110 [UWI98796.1]
GH18+CBM5+CBM5
  N0B38_06975 [UWI98401.1]
GH19
  N0B38_08820 [UWI98743.1]
GH19+CBM73
  N0B38_06985 [UWI98403.1]
GH20
  N0B38_02365 [UWI97539.1]
GH23
  N0B38_16990 (MltF) [UWI96083.1]
  N0B38_13615 (EmtA) [UWI95456.1]
  N0B38_03135 (SltY) [UWI97682.1]
  N0B38_06980 (IagB) [UWI98402.1]
  N0B38_18975 (MltC) [UWI99376.1]
GH23+CBM50+CBM50
  N0B38_04110 (MltD) [UWI97861.1]
GH24
  N0B38_12485 [UWI95242.1]
  N0B38_21395 (fragment) [UWI96889.1]
  N0B38_17505 [UWI96174.1]
  N0B38_08520 [UWI99291.1]
GH31
  N0B38_00375 (YicI) [UWI97174.1]
  N0B38_22325 [UWI97048.1]
  N0B38_06620 [UWI98331.1]
GH32
  N0B38_11705 [UWI95095.1]
  N0B38_15150 [UWI95739.1]
GH36
  N0B38_22200 [UWI97023.1]
GH37
  N0B38_21380 [UWI96886.1]
  N0B38_13595 [UWI95452.1]
GH38
  N0B38_06130 (MngB) [UWI98241.1]
GH43
  N0B38_03640 [UWI97778.1]
GH43+CBM91
  N0B38_02440 [UWI97553.1]
GH65
  N0B38_12735 [UWI95289.1]
GH73
  N0B38_08095 (FlgJ) [UWI98611.1]
  N0B38_00730 [UWI97241.1]
GH77
  N0B38_21045 (MalQ) [UWI96826.1]
GH102
  N0B38_18390 (MltA) [UWI96342.1]
GH103
  N0B38_17915 (MltB) [UWI96249.1]
GH104
  N0B38_16195 [UWI95936.1]
  N0B38_11740 [UWI95101.1]
GH186
  N0B38_07940 (MdoG) [UWI98580.1]
  N0B38_11070 [UWI99168.1]
GHnc
  N0B38_00105 [UWI97126.1]
  N0B38_08180 (YceG) [UWI98628.1]
GT2
  N0B38_15005 (WcaA) [UWI95710.1]
  N0B38_21190 [UWI96853.1]
  N0B38_19075 (PgaC) [UWI96463.1]
  N0B38_07945 (MdoH) [UWI98581.1]
  N0B38_00490 [UWI97196.1]
  N0B38_14865 [UWI95684.1]
  N0B38_11605 [UWI95076.1]
  N0B38_14985 (WcaE) [UWI95707.1]
  N0B38_14845 [UWI95680.1]
  N0B38_00560 [UWI97210.1]
  N0B38_21470 (BcsA) [UWI96902.1]
  N0B38_00510 [UWI97200.1]
  N0B38_21265 (ArnC) [UWI99398.1]
GT4
  N0B38_00525 [UWI97203.1]
  N0B38_14960 (WcaI) [UWI95702.1]
  N0B38_00520 [UWI97202.1]
  N0B38_14930 (WcaL) [UWI95696.1]
GT4+GT2
  N0B38_14880 [UWI95687.1]
GT5
  N0B38_21085 (GlgA) [UWI99395.1]
GT9
  N0B38_00540 (RfaF) [UWI97206.1]
  N0B38_00535 (RfaC) [UWI97205.1]
  N0B38_00530 (RfaQ) [UWI97204.1]
GT19
  N0B38_03960 (LpxB) [UWI97839.1]
GT20
  N0B38_14155 (OtsA) [UWI95559.1]
GT26
  N0B38_21790 (RffM) [UWI96951.1]
GT28
  N0B38_03540 (MurG) [UWI97758.1]
GT30
  N0B38_00495 (WaaA) [UWI97197.1]
GT35
  N0B38_21080 (GlgP) [UWI96833.1]
  N0B38_21050 (MalP) [UWI96827.1]
GT51
  N0B38_03805 (MrcB) [UWI97808.1]
  N0B38_20955 (MrcA) [UWI96808.1]
  N0B38_20090 (MtgA) [UWI96651.1]
  N0B38_16840 (PbpC) [UWI96053.1]
GT56
  N0B38_21800 [UWI96953.1]
GT83
  N0B38_21250 (ArnT) [UWI96864.1]
GT119
  N0B38_03535 (FtsW) [UWI97757.1]
  N0B38_05780 (MrdB) [UWI98183.1]
GT120
  N0B38_21795 (WzyE) [UWI96952.1]
GTnc
  N0B38_14995 (WcaC) [UWI95708.1]
  N0B38_14885 [UWI95688.1]
CE4
  N0B38_07585 (PuuE) [UWI99282.1]
CE4+GH153
  N0B38_19070 (PgaB) [UWI96462.1]
CE8
  N0B38_06305 [UWI98268.1]
CE9
  N0B38_05935 (NagA) [UWI98204.1]
CE11
  N0B38_03570 (LpxC) [UWI97764.1]
CEnc
  N0B38_09275 (ChbG) [UWI98828.1]
CBM34+GH13
  N0B38_04555 (MalZ) [UWI97946.1]
CBM48+GH13
  N0B38_11535 (GlgX) [UWI95062.1]
  N0B38_11545 (TreZ) [UWI95064.1]
  N0B38_21100 (GlgB) [UWI96836.1]
  N0B38_21095 (GlgX) [UWI96835.1]
CBM50
  N0B38_18640 (ActS) [UWI96384.1]
  N0B38_13955 (MepM) [UWI95521.1]
  N0B38_18150 (NlpD) [UWI96295.1]

This is Enterobacter roggenkampii RX.G5M56.